One subsystem of EMBL GEMs Desulfobacula toluolica Tol2, a genome-scale metabolic model of Desulfobacula toluolica Tol2: 10 reactions and 5 genes.
The model file names no subsystems; reactions are grouped by the subsystem or pathway that their identifiers have in BiGG, VMH, KEGG or MetaCyc, so a group may be only a fragment of its pathway.

reaction | equation | compartment | EC | gene rule | PMID
Dihydroxy acid dehydratase  2 3 dihydroxy 3 methylpentanoate | (R)-2,3-Dihydroxy-3-methylpentanoate → H2O + R 2 Oxo 3 methylpentanoate | cytosol | - | WP_014957173.1 | -
Isoleucine dehydrogenase | H2O + L-Isoleucine + NAD+ ⇌ H+ + NADH + Ammonium + R 2 Oxo 3 methylpentanoate | cytosol | 1.4.1.20, 1.4.1.9 | - | -
Imidazoleglycerol phosphate dehydratase | D-erythro-1-(Imidazol-4-yl)glycerol 3-phosphate + H+ → H2O + 3-(Imidazol-4-yl)-2-oxopropyl phosphate | cytosol | 4.2.1.19 | WP_014957831.1 | -
Histidinol phosphate transaminase | L-Glutamate + 3-(Imidazol-4-yl)-2-oxopropyl phosphate → 2-Oxoglutarate + H+ + L-Histidinol phosphate | cytosol | 2.6.1.9 | WP_014958494.1 | -
Ornithine transaminase | 2-Oxoglutarate + L Ornithine → L-Glutamate + L-Glutamate 5-semialdehyde | cytosol | 2.6.1.13 | WP_014959451.1 | -
Methylmalonate semialdehyde dehydrogenase  acylating | CoA + NAD+ + S Methylmalonate semialdehyde → CO2 + NADH + Propanoyl-CoA | cytosol | - | - | -
L methionine R oxide reductase  trdrd | Reduced thioredoxin + L methionine R oxide → H2O + L-Methionine + Oxidized thioredoxin | cytosol | - | WP_014959249.1 | -
L methionine R oxide  H2O2 | Hydrogen peroxide + L-Methionine → H2O + L methionine R oxide | cytosol | - | WP_014959249.1 | -
L methionine S oxide reductase  H2O2 | Hydrogen peroxide + L-Methionine → H2O + L Methionine S oxide | cytosol | - | WP_014959249.1 | -
L methionine S oxide reductase  trdrd | Reduced thioredoxin + L Methionine S oxide → H2O + L-Methionine + Oxidized thioredoxin | cytosol | 1.8.4.13, 1.8.4.14 | WP_014959249.1 | -

Genes: WP_014957173.1, WP_014958494.1, WP_014957831.1, WP_014959249.1, WP_014959451.1

Subsystem: Amino acids and related molecules